Lipopolysaccharide biosynthesis in Pelomonas saccharophila DSM 654
Subsystem of AGORA2 Pelomonas saccharophila DSM 654, a genome-scale metabolic model of Pelomonas saccharophila DSM 654, version 2.01. It holds 31 reactions and 16 genes.
Reactions are grouped by the subsystem they have in other AGORA2 strains.

1. Glucosyltransferase IV, reversible, EC 2.4.1.-
   phosphate + Sucrose ⇌ D-Fructose + D-Glucose 1-phosphate  (cytoplasm)
   Genes: Pelomonas_saccharophila_DSM_654__.RAST.CDS.951

2. 3-deoxy-D-manno-octulosonic-acid 8-phosphate synthease, reversible, EC 2.5.1.55
   D-Arabinose 5-phosphate + H2O + Phosphoenolpyruvate ⇌ 3-Deoxy-D-manno-octulosonate 8-phosphate + phosphate  (cytoplasm)
   Genes: Pelomonas_saccharophila_DSM_654__.RAST.CDS.1069

3. 3-deoxy-manno-octulosonate-8-phosphatase, EC 3.1.3.45
   H2O + 3-Deoxy-D-manno-octulosonate 8-phosphate → 3-Deoxy-D-manno-2-octulosonate + phosphate  (cytoplasm)
   Genes: Pelomonas_saccharophila_DSM_654__.RAST.CDS.2311

4. 3-deoxy-manno-octulosonate cytidylyltransferase, EC 2.7.7.38
   CTP + 3-Deoxy-D-manno-2-octulosonate → CMP-3-deoxy-D-manno-octulosonate + Diphosphate  (cytoplasm)
   Genes: Pelomonas_saccharophila_DSM_654__.RAST.CDS.827

5. 3-deoxy-D-manno-octulosonic acid transferase, EC 2.4.99.13
   CMP-3-deoxy-D-manno-octulosonate + KDO-lipid IV(A) ⇌ CMP + H+ + KDO(2)-lipid IV(A)  (cytoplasm)
   Genes: Pelomonas_saccharophila_DSM_654__.RAST.CDS.3202

6. Endotoxin Synthesis (lauroyl transferase), EC 2.3.1.-
   Dodecanoyl-ACP (n-C12:0ACP) + KDO(2)-lipid IV(A) → acyl carrier protein + KDO(2)-lipid IV(A) with laurate  (cytoplasm)
   Genes: Pelomonas_saccharophila_DSM_654__.RAST.CDS.4920 or Pelomonas_saccharophila_DSM_654__.RAST.CDS.1159

7. Endotoxin Synthesis (myristoyl transferase), EC 2.3.1.-
   KDO(2)-lipid IV(A) with laurate + Myristoyl-ACP (n-C14:0ACP) → acyl carrier protein + KDO(2)-lipid (A)  (cytoplasm)

8. heptosyltransferase I (LPS core synthesis), EC 2.4.1.-
   ADP-L-glycero-D-manno-heptose + KDO(2)-lipid (A) → ADP + H+ + heptosyl-kdo2-lipidA  (cytoplasm)

9. heptosyltransferase II (LPS core synthesis), EC 2.4.1.-
   ADP-L-glycero-D-manno-heptose + heptosyl-kdo2-lipidA → ADP + H+ + heptosyl-heptosyl-kdo2-lipidA  (cytoplasm)

10. LPS heptose kinase I (LPS core synthesis), EC 2.7.1.166
   ATP + heptosyl-heptosyl-kdo2-lipidA → ADP + H+ + phospho-heptosyl-heptosyl-kdo2-lipidA  (cytoplasm)

11. heptosyltransferase III (LPS core synthesis), EC 2.4.1.-
   ADP-L-glycero-D-manno-heptose + phospho-heptosyl-heptosyl-kdo2-lipidA → ADP + H+ + heptosyl-phospho-heptosyl-heptosyl-kdo2-lipidA  (cytoplasm)

12. LPS heptose kinase II (LPS core synthesis), EC 2.7.1.167
   ATP + heptosyl-phospho-heptosyl-heptosyl-kdo2-lipidA → ADP + H+ + phospho-heptosyl-phospho-heptosyl-heptosyl-kdo2-lipidA  (cytoplasm)

13. 3-deoxy-D-manno-octulosonic acid transferase III (LPS core biosynthesis), EC 2.4.99.12
   CMP-3-deoxy-D-manno-octulosonate + phospho-heptosyl-phospho-heptosyl-heptosyl-kdo2-lipidA → CMP + H+ + kdo-phospho-heptosyl-phospho-heptosyl-heptosyl-kdo2-lipidA  (cytoplasm)

14. rhamnosyltransferase I (LPS core biosynthesis), EC 2.4.1.-
   dTDP-L-rhamnose + kdo-phospho-heptosyl-phospho-heptosyl-heptosyl-kdo2-lipidA → dTDP + H+ + inner core oligosaccharide lipid A (E coli)  (cytoplasm)

15. glucosyltransferase I (LPS core synthesis), EC 2.4.1.-
   inner core oligosaccharide lipid A (E coli) + UDPglucose → glucosyl-inner core oligosaccharide lipid A + H+ + UDP  (cytoplasm)

16. galactosyltransferase I (LPS core synthesis), EC 2.4.1.-
   glucosyl-inner core oligosaccharide lipid A + UDPglucose → galactosyl-glucosyl-inner core oligosaccharide lipid A + H+ + UDP  (cytoplasm)

17. glucosyltransferase II (LPS core synthesis), EC 2.4.1.-
   galactosyl-glucosyl-inner core oligosaccharide lipid A + UDPglucose → glucosyl-galactosyl-glucosyl-inner core oligosaccharide lipid A + H+ + UDP  (cytoplasm)

18. glucosyltransferase III (LPS core synthesis), EC 2.4.1.-
   glucosyl-galactosyl-glucosyl-inner core oligosaccharide lipid A + UDPglucose → glucosyl-glucosyl-galactosyl-glucosyl-inner core oligosaccharide lipid A + H+ + UDP  (cytoplasm)

19. heptosyltransferase IV (LPS core synthesis), EC 2.4.1.56
   ADP-L-glycero-D-manno-heptose + glucosyl-glucosyl-galactosyl-glucosyl-inner core oligosaccharide lipid A → ADP + core oligosaccharide lipid A + H+  (cytoplasm)

20. 3-deoxy-D-manno-octulosonic acid transferase, EC 2.4.99.12
   CMP-3-deoxy-D-manno-octulosonate + 2,3,23-Tetrakis(beta-hydroxymyristoyl)-D-glucosaminyl-1,6-beta-D-glucosamine 1,4-bisphosphate → CMP + H+ + KDO-lipid IV(A)  (cytoplasm)
   Genes: Pelomonas_saccharophila_DSM_654__.RAST.CDS.3202

21. sedoheptulose 7-phosphate isomerase (reversible), EC 5.3.1.-
   Sedoheptulose 7-phosphate ⇌ D-Glycero-D-manno-heptose 7-phosphate  (cytoplasm)

22. D-glycero-D-manno-heptose 7-phosphate kinase, EC 2.7.1.167, 2.7.7.70
   ATP + D-Glycero-D-manno-heptose 7-phosphate → ADP + D-Glycero-D-manno-heptose 1,7-bisphosphate + H+  (cytoplasm)

23. D-glycero-D-manno-heptose 1,7-bisphosphate phosphatase, EC 3.1.3.82, 3.1.3.83
   D-Glycero-D-manno-heptose 1,7-bisphosphate + H2O → D-Glycero-D-manno-heptose 1-phosphate + phosphate  (cytoplasm)
   Genes: Pelomonas_saccharophila_DSM_654__.RAST.CDS.1808 or Pelomonas_saccharophila_DSM_654__.RAST.CDS.1423

24. D-glycero-D-manno-hepose 1-phosphate adenyltransferase, EC 2.7.1.167, 2.7.7.70
   ATP + D-Glycero-D-manno-heptose 1-phosphate + H+ → ADP-D-glycero-D-manno-heptose + Diphosphate  (cytoplasm)

25. ADP-D-glycero-D-manno-heptose epimerase, EC 5.1.3.20
   ADP-D-glycero-D-manno-heptose → ADP-L-glycero-D-manno-heptose  (cytoplasm)

26. dTDP-4-dehydrorhamnose reductase, reversible, EC 1.1.1.133
   dTDP-4-dehydro-6-deoxy-L-mannose(2-) + H+ + NADPH ⇌ dTDP-L-rhamnose + NADP+  (cytoplasm)
   Genes: Pelomonas_saccharophila_DSM_654__.RAST.CDS.3321 or Pelomonas_saccharophila_DSM_654__.RAST.CDS.1915

27. UDP-3-O-acetylglucosamine deacetylase, EC 3.5.1.108
   H2O + UDP-3-O-(3-hydroxytetradecanoyl)-N-acetylglucosamine → Acetate + UDP-3-O-(3-hydroxytetradecanoyl)-D-glucosamine  (cytoplasm)
   Genes: Pelomonas_saccharophila_DSM_654__.RAST.CDS.1308

28. UDP-3-O-(3-hydroxymyristoyl)glucosamine acyltransferase, EC 2.3.1.191
   (R)-3-Hydroxytetradecanoyl-[acyl-carrier protein] + UDP-3-O-(3-hydroxytetradecanoyl)-D-glucosamine → acyl carrier protein + H+ + UDP-2,3-bis(3-hydroxytetradecanoyl)glucosamine  (cytoplasm)
   Genes: Pelomonas_saccharophila_DSM_654__.RAST.CDS.3707

29. Lipid A disaccaride synthase, EC 2.4.1.182
   2,3-Bis(3-hydroxytetradecanoyl)-beta-D-glucosaminyl 1-phosphate + UDP-2,3-bis(3-hydroxytetradecanoyl)glucosamine → H+ + Lipid A Disaccharide + UDP  (cytoplasm)
   Genes: Pelomonas_saccharophila_DSM_654__.RAST.CDS.3704

30. Tetraacyldisaccharide 4kinase, EC 2.7.1.130
   ATP + Lipid A Disaccharide → ADP + H+ + 2,3,23-Tetrakis(beta-hydroxymyristoyl)-D-glucosaminyl-1,6-beta-D-glucosamine 1,4-bisphosphate  (cytoplasm)
   Genes: Pelomonas_saccharophila_DSM_654__.RAST.CDS.825

31. UDP-sugar hydrolase, EC 3.6.1.45
   H2O + UDP-2,3-bis(3-hydroxytetradecanoyl)glucosamine → 2 H+ + 2,3-Bis(3-hydroxytetradecanoyl)-beta-D-glucosaminyl 1-phosphate + UMP  (cytoplasm)
   Genes: Pelomonas_saccharophila_DSM_654__.RAST.CDS.608

Genes: Pelomonas_saccharophila_DSM_654__.RAST.CDS.3202, Pelomonas_saccharophila_DSM_654__.RAST.CDS.4920, Pelomonas_saccharophila_DSM_654__.RAST.CDS.1159, Pelomonas_saccharophila_DSM_654__.RAST.CDS.951, Pelomonas_saccharophila_DSM_654__.RAST.CDS.1808, Pelomonas_saccharophila_DSM_654__.RAST.CDS.1423, Pelomonas_saccharophila_DSM_654__.RAST.CDS.827, Pelomonas_saccharophila_DSM_654__.RAST.CDS.2311, Pelomonas_saccharophila_DSM_654__.RAST.CDS.1069, Pelomonas_saccharophila_DSM_654__.RAST.CDS.3704, Pelomonas_saccharophila_DSM_654__.RAST.CDS.3321, Pelomonas_saccharophila_DSM_654__.RAST.CDS.1915, Pelomonas_saccharophila_DSM_654__.RAST.CDS.825, Pelomonas_saccharophila_DSM_654__.RAST.CDS.3707, Pelomonas_saccharophila_DSM_654__.RAST.CDS.1308, Pelomonas_saccharophila_DSM_654__.RAST.CDS.608